# One carbon pool by folate - Dorea longicatena
KEGG pathway dlo00670
Organism: Dorea longicatena (Prokaryotes > Bacteria > Clostridia > Dorea)
Projected from a reference pathway through KEGG orthologs, so not all of it need apply to this organism.
Class: Metabolism > Metabolism of cofactors and vitamins

## C1-unit interconversion, prokaryotes (module M00140, complete in this genome)
1) Tetrahydrofolate <=> 5,10-Methylenetetrahydrofolate. 5,10-Methylenetetrahydrofolate + Glycine + H2O <=> Tetrahydrofolate + L-Serine (R00945, EC 2.1.2.1). Catalysed by glycine hydroxymethyltransferase: K5I24_03120, K5I24_16715.
2) 5,10-Methylenetetrahydrofolate <=> 5,10-Methenyltetrahydrofolate. 5,10-Methylenetetrahydrofolate + NADP+ <=> 5,10-Methenyltetrahydrofolate + NADPH (R01220, EC 1.5.1.5). Catalysed by methylenetetrahydrofolate dehydrogenase (NADP+) / methenyltetrahydrofolate cyclohydrolase: K5I24_14760.
3) 5,10-Methenyltetrahydrofolate <=> 10-Formyltetrahydrofolate. 5,10-Methenyltetrahydrofolate + H2O <=> 10-Formyltetrahydrofolate + H+ (R01655, EC 3.5.4.9). Catalysed by methylenetetrahydrofolate dehydrogenase (NADP+) / methenyltetrahydrofolate cyclohydrolase: K5I24_14760; methenyltetrahydrofolate cyclohydrolase: K5I24_14755.
4) 10-Formyltetrahydrofolate <=> Tetrahydrofolate. Tetrahydrofolate + Formate + ATP <=> ADP + Orthophosphate + 10-Formyltetrahydrofolate (R00943, EC 6.3.4.3). Catalysed by formate--tetrahydrofolate ligase: K5I24_11940.

## Further reactions
- L-Methionine => S-Adenosyl-L-methionine. Orthophosphate + Diphosphate + S-Adenosyl-L-methionine <=> ATP + L-Methionine + H2O (R00177, EC 2.5.1.6). Catalysed by S-adenosylmethionine synthetase: metK (K5I24_05705), metK (K5I24_11135).
- 5-Methyltetrahydrofolate <=> Tetrahydrofolate. 5-Methyltetrahydrofolate + L-Homocysteine <=> Tetrahydrofolate + L-Methionine (R00946, EC 2.1.1.13). Catalysed by 5-methyltetrahydrofolate--homocysteine methyltransferase: K5I24_01130.
- Tetrahydrofolate <=> 5,10-Methylenetetrahydrofolate. [Protein]-S8-aminomethyldihydrolipoyllysine + Tetrahydrofolate <=> Dihydrolipoylprotein + 5,10-Methylenetetrahydrofolate + Ammonia (R04125, EC 2.1.2.10). Catalysed by glycine cleavage system T protein (aminomethyltransferase): gcvT (K5I24_16720).
- 5,10-Methylenetetrahydrofolate <=> Dihydrofolate. dUMP + 5,10-Methylenetetrahydrofolate <=> Dihydrofolate + dTMP (R02101, EC 2.1.1.45). Catalysed by thymidylate synthase: thyA (K5I24_03300).
- Dihydrofolate <=> Tetrahydrofolate. Tetrahydrofolate + NAD+ <=> Dihydrofolate + NADH + H+ (R00936, EC 1.5.1.3). Catalysed by dihydrofolate reductase: K5I24_03295.
- Dihydrofolate <=> Tetrahydrofolate. Tetrahydrofolate + NADP+ <=> Dihydrofolate + NADPH + H+ (R00939, EC 1.5.1.3). Catalysed by dihydrofolate reductase: K5I24_03295.
- 5,10-Methylenetetrahydrofolate <=> Tetrahydrofolate. 5,10-Methylenetetrahydrofolate + dUMP + NADPH + H+ <=> Tetrahydrofolate + dTMP + NADP+ (R06613, EC 2.1.1.148). Catalysed by thymidylate synthase (FAD): K5I24_10060.
- 5,10-Methylenetetrahydrofolate => 5-Methyltetrahydrofolate. 5-Methyltetrahydrofolate + NAD+ <=> 5,10-Methylenetetrahydrofolate + NADH + H+ (R07168, EC 1.5.1.54). Catalysed by methylenetetrahydrofolate reductase (NADH): metF (K5I24_01120).
- 5,10-Methenyltetrahydrofolate => Folinic acid. Folinic acid <=> 5,10-Methenyltetrahydrofolate + H2O (R02300, EC 2.1.2.10). Catalysed by glycine cleavage system T protein (aminomethyltransferase): gcvT.
- Folinic acid => 5,10-Methenyltetrahydrofolate. ATP + Folinic acid + H+ <=> ADP + Orthophosphate + 5,10-Methenyltetrahydrofolate (R02301, EC 6.3.3.2). Catalysed by 5-formyltetrahydrofolate cyclo-ligase: K5I24_01645.
- 5,10-Methenyltetrahydrofolate => Tetrahydrofolate. 5'-Phosphoribosylglycinamide + 5,10-Methenyltetrahydrofolate + H2O <=> 5'-Phosphoribosyl-N-formylglycinamide + Tetrahydrofolate (R04326, EC 2.1.2.2). Catalysed by phosphoribosylglycinamide formyltransferase 1: purN (K5I24_15905).
- 10-Formyltetrahydrofolate <=> Tetrahydrofolate. 10-Formyltetrahydrofolate + 5'-Phosphoribosylglycinamide <=> Tetrahydrofolate + 5'-Phosphoribosyl-N-formylglycinamide (R04325, EC 2.1.2.2). Catalysed by phosphoribosylglycinamide formyltransferase 1: purN.
- 10-Formyltetrahydrofolate <=> Tetrahydrofolate. 10-Formyltetrahydrofolate + 1-(5'-Phosphoribosyl)-5-amino-4-imidazolecarboxamide <=> Tetrahydrofolate + 1-(5'-Phosphoribosyl)-5-formamido-4-imidazolecarboxamide (R04560, EC 2.1.2.3). Catalysed by phosphoribosylaminoimidazolecarboxamide formyltransferase / IMP cyclohydrolase: K5I24_15080.
- Folate => Tetrahydrofolate. Tetrahydrofolate + 2 NAD+ <=> Folate + 2 NADH + 2 H+ (R00937, EC 1.5.1.3). Catalysed by dihydrofolate reductase: K5I24_03295.
- Folate => Tetrahydrofolate. Tetrahydrofolate + 2 NADP+ <=> Folate + 2 NADPH + 2 H+ (R00940, EC 1.5.1.3). Catalysed by dihydrofolate reductase: K5I24_03295.
- Folate <=> Dihydrofolate. Dihydrofolate + NAD+ <=> Folate + NADH + H+ (R02235, EC 1.5.1.3). Catalysed by dihydrofolate reductase: K5I24_03295.
- Folate <=> Dihydrofolate. Dihydrofolate + NADP+ <=> Folate + NADPH + H+ (R02236, EC 1.5.1.3). Catalysed by dihydrofolate reductase: K5I24_03295.

## Other genes on the map
- gcvPA (K5I24_16730): aminomethyl-transferring glycine dehydrogenase subunit GcvPA [K00282; EC 1.4.4.2]
- gcvPB (K5I24_16735): aminomethyl-transferring glycine dehydrogenase subunit GcvPB [K00283; EC 1.4.4.2]
- lpdA (K5I24_16745): dihydrolipoyl dehydrogenase [K00382; EC 1.8.1.4]
- gcvH (K5I24_16725): glycine cleavage system protein GcvH [K02437]

## Modules complete in this genome
- C1-unit interconversion, prokaryotes (M00140)
- Glycine cleavage system (M00621)
